L-valine biosynthesis in Natrinema pallidum

Class: Amino-acid biosynthesis. Proteins placed by automatic annotation (unreviewed entries).

Sub-pathway: L-valine from pyruvate
Step 1 of 4: acetolactate synthase (EC 2.2.1.6). Genes: ilvB (FGF80_05745, A0A4P9TDF0)
  2 pyruvate + H(+) = (2S)-2-acetolactate + CO2 [RHEA:25249]
Step 2 of 4: ketol-acid reductoisomerase (NADP(+)) (EC 1.1.1.86); ketol-acid reductoisomerase [NAD(P)(+)] (EC 1.1.1.383); ketol-acid reductoisomerase (NAD(+)) (EC 1.1.1.382). Genes: ilvC (FGF80_05755, A0A4P9TDF2)
  (2R)-2,3-dihydroxy-3-methylbutanoate + NADP(+) = (2S)-2-acetolactate + NADPH + H(+) [RHEA:22068]
  (2R,3R)-2,3-dihydroxy-3-methylpentanoate + NADP(+) = (S)-2-ethyl-2-hydroxy-3-oxobutanoate + NADPH + H(+) [RHEA:13493]
  (2R)-2,3-dihydroxy-3-methylbutanoate + NAD(+) = (2S)-2-acetolactate + NADH + H(+) [RHEA:30627]
Step 3 of 4: dihydroxy-acid dehydratase (EC 4.2.1.9). Genes: ilvD (FGF80_03680, A0A4P9TCG5)
  (2R)-2,3-dihydroxy-3-methylbutanoate = 3-methyl-2-oxobutanoate + H2O [RHEA:24809]
  (2R,3R)-2,3-dihydroxy-3-methylpentanoate = (S)-3-methyl-2-oxopentanoate + H2O [RHEA:27694]
Step 4 of 4: branched-chain-amino-acid transaminase (EC 2.6.1.42). Genes: ilvE (FGF80_08505, A0A4V1IF01)
  L-valine + 2-oxoglutarate = 3-methyl-2-oxobutanoate + L-glutamate [RHEA:24813]
  L-leucine + 2-oxoglutarate = 4-methyl-2-oxopentanoate + L-glutamate [RHEA:18321]
  L-isoleucine + 2-oxoglutarate = (S)-3-methyl-2-oxopentanoate + L-glutamate [RHEA:24801]

Not placed at a step:
Other members. Genes: ilvN (FGF80_05750, A0A4P9TDS5)
